CMP-3-deoxy-D-manno-octulosonate biosynthesis in Aurantimonas manganoxydans SI85-9A1

Class: Nucleotide-sugar biosynthesis. Proteins placed by automatic annotation (unreviewed entries).

Sub-pathway: CMP-3-deoxy-D-manno-octulosonate from 3-deoxy-D-manno-octulosonate and CTP
Step 1 of 1: 3-deoxy-manno-octulosonate cytidylyltransferase (EC 2.7.7.38). Genes: kdsB (SI859A1_00223, Q1YHK9)
  3-deoxy-alpha-D-manno-oct-2-ulosonate + CTP = CMP-3-deoxy-beta-D-manno-octulosonate + diphosphate [RHEA:23448]
